MapMan bin: RNA biosynthesis > organelle machinery > RNA polymerase activities > plastid-encoded RNA polymerase (PEP) complex > essential co-factor components > component PAP8/TAC6
Species: Ceratophyllum demersum
Database: MapMan bin assignment (PLAZA 5.0)
Identifier: 15.6.1.2.2.8
Parent bin: RNA biosynthesis > organelle machinery > RNA polymerase activities > plastid-encoded RNA polymerase (PEP) complex > essential co-factor components

Genes assigned to this bin (2):
- CDE04G0676
- CDE06G0572
